EMBL GEMs Pseudophaeobacter arcticus DSM 23566: Nucleotides
Organism: Pseudophaeobacter arcticus DSM 23566
4 reactions and 3 genes.
The model file names no subsystems; reactions are grouped by the subsystem or pathway that their identifiers have in BiGG, VMH, KEGG or MetaCyc, so a group may be only a fragment of its pathway.

reaction | equation | compartment | EC | gene rule | PMID
ADKd: Adenylate kinase (d form) | DAMP + DATP <=> 2 DADP | cytosol | - | WP_027239969.1 or WP_027241736.1 | -
CPK1: Adenylate kinase | CMP + CTP <=> 2 CDP | cytosol | - | WP_027241736.1 | -
CYTK2_1: Adenylate kinase | CTP + DCMP <=> CDP + DCDP | cytosol | - | WP_027241736.1 | -
SADT: Sulfate adenylyltransferase | ATP + H+ + Sulfate => Adenosine 5'-phosphosulfate + Diphosphate | cytosol | 2.7.7.4 | WP_027241116.1 | -